Ubiquinone biosynthesis in Affinibrenneria salicis

Class: Cofactor biosynthesis. Proteins placed by automatic annotation (unreviewed entries).

Member: chorismate lyase (EC 4.1.3.40). Genes: ubiC (FJU30_02260, A0A5J5G7L5)
  chorismate = 4-hydroxybenzoate + pyruvate [RHEA:16505]
Member: 4-hydroxybenzoate polyprenyltransferase (EC 2.5.1.39). Genes: ubiA (FJU30_02255, A0A5J5G7U6)
  all-trans-octaprenyl diphosphate + 4-hydroxybenzoate = 4-hydroxy-3-(all-trans-octaprenyl)benzoate + diphosphate [RHEA:27782]
Member: 2-methoxy-6-polyprenyl-1,4-benzoquinol methylase (EC 2.1.1.201); demethylmenaquinone methyltransferase (EC 2.1.1.163). Genes: ubiE (FJU30_18715, A0A5J5FUZ1)
  a 2-methoxy-6-(all-trans-polyprenyl)benzene-1,4-diol + S-adenosyl-L-methionine = a 5-methoxy-2-methyl-3-(all-trans-polyprenyl)benzene-1,4-diol + S-adenosyl-L-homocysteine + H(+) [RHEA:28286]
  a 2-demethylmenaquinol + S-adenosyl-L-methionine = a menaquinol + S-adenosyl-L-homocysteine + H(+) [RHEA:42640]
Member: 4-hydroxy-3-polyprenylbenzoate decarboxylase (EC 4.1.1.98). Genes: ubiD (FJU30_18670, A0A5J5FUB4)
  a 4-hydroxy-3-(all-trans-polyprenyl)benzoate + H(+) = a 2-(all-trans-polyprenyl)phenol + CO2 [RHEA:41680]
Member: 3-demethylubiquinol 3-O-methyltransferase (EC 2.1.1.64); 2-polyprenyl-6-hydroxyphenol methylase (EC 2.1.1.222). Genes: ubiG (FJU30_12065, A0A5J5G0M9)
  a 3-demethylubiquinol + S-adenosyl-L-methionine = a ubiquinol + S-adenosyl-L-homocysteine + H(+) [RHEA:44380]
  a 3-(all-trans-polyprenyl)benzene-1,2-diol + S-adenosyl-L-methionine = a 2-methoxy-6-(all-trans-polyprenyl)phenol + S-adenosyl-L-homocysteine + H(+) [RHEA:31411]
Other members. Genes: ubiJ (FJU30_18710, A0A5J5FUQ0), ubiB (FJU30_18705, A0A5J5FWM7), ubiI (FJU30_13785, A0A5J5FYV4), ubiH (FJU30_13790, A0A5J5FZF0), ubiF (FJU30_11640, A0A5J5G0F7), ubiK (FJU30_00445, A0A5J5G5G2), ubiT (FJU30_01685, A0A5J5G6G5), ubiV (FJU30_01695, A0A5J5G6P5), ubiU (FJU30_01690, A0A5J5G756)
